Carbohydrate-active enzymes of one genome, by CAZy family (locus or protein name [GenBank protein]).
Glycoside Hydrolases (GH) in 32 proteins; GlycosylTransferases (GT) in 62 proteins; Carbohydrate Esterases (CE) in 3 proteins; Carbohydrate-Binding Modules (CBM) in 9 proteins

GH2 (1): K2O51_06910 [QYY27674.1]
GH3 (1): K2O51_24675 (NagZ) [QYY30534.1]
GH8 (2): K2O51_03775 (BcsZ) [QYY29332.1]; K2O51_33115 (BcsZ) [QYY34199.1]
GH13 (3): K2O51_00250 (TreS) [QYY28700.1]; K2O51_00220 (TreY) [QYY29768.1]; K2O51_00255 [QYY28701.1]
GH15 (2): K2O51_14560 [QYY33314.1]; K2O51_18850 [QYY32807.1]
GH19 (2): K2O51_23275 [QYY30294.1]; K2O51_30560 [QYY31602.1]
GH23 (6): K2O51_25240 [QYY30636.1]; K2O51_16305 [QYY32345.1]; K2O51_13540 [QYY31839.1]; K2O51_31290 [QYY33729.1]; K2O51_26640 [QYY30888.1]; K2O51_28120 [QYY31163.1]
GH23+CBM50 (1): K2O51_24395 [QYY30492.1]
GH73 (1): K2O51_05440 (FlgJ) [QYY29623.1]
GH77 (1): K2O51_00235 (MalQ) [QYY28698.1]
GH88 (1): K2O51_32615 [QYY34114.1]
GH102 (1): K2O51_28485 [QYY31225.1]
GH103 (1): K2O51_25995 (MltB) [QYY30774.1]
GH104 (1): K2O51_22900 [QYY30224.1]
GH176 (1): K2O51_15950 [QYY32283.1]
GH186 (2): K2O51_01175 [QYY28868.1]; K2O51_10370 [QYY28288.1]
GHnc (2): K2O51_12535 [QYY31655.1]; K2O51_19900 (MltG) [QYY32998.1]
GT1 (1): K2O51_30695 [QYY31627.1]
GT2 (17): K2O51_01170 (MdoH) [QYY28867.1]; K2O51_26390 [QYY30841.1]; K2O51_11880 [QYY28559.1]; K2O51_01680 [QYY28960.1]; K2O51_16115 [QYY32313.1]; K2O51_33035 [QYY34183.1]; K2O51_07550 [QYY27786.1]; K2O51_09250 [QYY28084.1]; K2O51_01470 [QYY28922.1]; K2O51_16110 [QYY32312.1]; K2O51_03800 (BcsA) [QYY29337.1]; K2O51_11835 [QYY29956.1]; K2O51_06830 [QYY27661.1]; K2O51_06975 [QYY27685.1]; K2O51_09020 [QYY28045.1]; K2O51_08970 [QYY28038.1]; K2O51_33105 (BcsA) [QYY34197.1]
GT2+GTnc (1): K2O51_16085 [QYY32307.1]
GT4 (10): K2O51_06865 [QYY27666.1]; K2O51_33025 [QYY34181.1]; K2O51_16185 [QYY32325.1]; K2O51_15945 [QYY32282.1]; K2O51_11850 [QYY28553.1]; K2O51_11890 [QYY29957.1]; K2O51_16165 [QYY32321.1]; K2O51_17195 [QYY32511.1]; K2O51_16175 [QYY32323.1]; K2O51_33045 [QYY34185.1]
GT8 (2): K2O51_26005 [QYY33467.1]; K2O51_16265 (fragment) [QYY33338.1]
GT9 (6): K2O51_15225 (WaaF) [QYY32147.1]; K2O51_26010 [QYY30776.1]; K2O51_28450 [QYY31219.1]; K2O51_11885 [QYY29958.1]; K2O51_16195 (WaaC) [QYY33336.1]; K2O51_11870 (WaaF) [QYY28557.1]
GT9+GT9 (1): K2O51_16105 [QYY32311.1]
GT19 (1): K2O51_22100 (LpxB) [QYY30081.1]
GT20 (1): K2O51_14565 (OtsA) [QYY32027.1]
GT21 (1): K2O51_09230 (HpnI) [QYY28080.1]
GT28 (1): K2O51_28265 (MurG) [QYY31189.1]
GT30 (1): K2O51_16200 (WaaA) [QYY32327.1]
GT35 (1): K2O51_00230 [QYY28697.1]
GT41 (1): K2O51_16340 [QYY32352.1]
GT51 (7): K2O51_30340 (PbpC) [QYY31561.1]; K2O51_27615 (MtgA) [QYY33488.1]; K2O51_15605 [QYY32216.1]; K2O51_29085 [QYY31335.1]; K2O51_09355 [QYY28098.1]; K2O51_02995 [QYY29199.1]; K2O51_21620 [QYY29990.1]
GT83 (2): K2O51_01455 [QYY28919.1]; K2O51_19405 [QYY32909.1]
GT104 (1): K2O51_24665 (EarP) [QYY30532.1]
GT119 (2): K2O51_28270 (FtsW) [QYY31190.1]; K2O51_12870 (RodA) [QYY31715.1]
GT121 (2): K2O51_16260 [QYY33337.1]; K2O51_15170 [QYY32138.1]
GTnc (2): K2O51_04060 [QYY29380.1]; K2O51_06870 [QYY27667.1]
CE4 (2): K2O51_25370 (PuuE) [QYY30659.1]; K2O51_01720 [QYY28967.1]
CE11 (1): K2O51_28230 (LpxC) [QYY31182.1]
CBM48+GH13 (3): K2O51_00240 (GlgX) [QYY29769.1]; K2O51_00245 (GlgB) [QYY28699.1]; K2O51_00225 (TreZ) [QYY28696.1]
CBM50 (5): K2O51_09005 [QYY28043.1]; K2O51_17255 (LysM) [QYY32523.1]; K2O51_17865 [QYY32638.1]; K2O51_23900 [QYY30412.1]; K2O51_30475 [QYY31585.1]

The entry described above is Cupriavidus pinatubonensis HN-2.